# RNA processing > RNA modification > mRNA methylation > adenosine N6-methylation > adenosine N6-methyltransferase complex > regulatory component VIR

Organism: Calamus simplicifolius
Source: MapMan bin assignment (PLAZA 5.0)

Genes assigned to this bin (1):
- CALSI_Maker00044498

Identifier: 16.5.8.1.1.4
Parent bin: RNA processing > RNA modification > mRNA methylation > adenosine N6-methylation > adenosine N6-methyltransferase complex
